# RNA biosynthesis > DNA-dependent RNA polymerase (Pol) complexes > Pol V catalytic components

Organism: Amborella trichopoda
Source: MapMan bin assignment (PLAZA 5.0)

RNA biosynthesis > DNA-dependent RNA polymerase (Pol) complexes > Pol V catalytic components > subunit 2 (1):
- ATR0564G243

Identifier: 15.1.5
Parent bin: RNA biosynthesis > DNA-dependent RNA polymerase (Pol) complexes
Child terms with annotated genes: RNA biosynthesis > DNA-dependent RNA polymerase (Pol) complexes > Pol V catalytic components > subunit 2 (1)
